Organism: Aquilegia oxysepala
Source: MapMan bin assignment (PLAZA 5.0)

Genes assigned to this bin (1):
- Aqoxy3G01574

MapMan bin: Coenzyme metabolism > iron-sulfur cluster assembly machinery > plastidial SUF system > transfer phase > redox-dependent regulator (BolA4)
Identifier: 7.11.1.2.5
Parent bin: Coenzyme metabolism > iron-sulfur cluster assembly machinery > plastidial SUF system > transfer phase
